Pathway: Pyruvate metabolism - Maribacter cobaltidurans
KEGG pathway marb00620
Organism: Maribacter cobaltidurans (Prokaryotes > Bacteria > Bacteroidota > Maribacter)
The steps and any description are KEGG's general ones. This genome's genes are matched to them by orthology.
Class: Metabolism > Carbohydrate metabolism

Pyruvate oxidation, pyruvate => acetyl-CoA (module M00307, complete in this genome)
1. Pyruvate + Thiamin diphosphate => 2-(alpha-Hydroxyethyl)thiamine diphosphate. Pyruvate + Thiamin diphosphate <=> 2-(alpha-Hydroxyethyl)thiamine diphosphate + CO2 (R00014, EC 1.2.4.1). Catalysed by pyruvate dehydrogenase E1 component subunit alpha: pdhA (CJ263_12965); pyruvate dehydrogenase E1 component subunit beta: CJ263_13070.
2. 2-(alpha-Hydroxyethyl)thiamine diphosphate + Enzyme N6-(lipoyl)lysine <=> [Dihydrolipoyllysine-residue acetyltransferase] S-acetyldihydrolipoyllysine + Thiamin diphosphate (R03270, EC 1.2.4.1). Catalysed by pyruvate dehydrogenase E1 component subunit alpha: pdhA; pyruvate dehydrogenase E1 component subunit beta: CJ263_13070.
3. [Dihydrolipoyllysine-residue acetyltransferase] S-acetyldihydrolipoyllysine <=> Acetyl-CoA + Enzyme N6-(dihydrolipoyl)lysine. Acetyl-CoA + Enzyme N6-(dihydrolipoyl)lysine <=> CoA + [Dihydrolipoyllysine-residue acetyltransferase] S-acetyldihydrolipoyllysine (R02569, EC 2.3.1.12). Catalysed by pyruvate dehydrogenase E2 component (dihydrolipoyllysine-residue acetyltransferase): CJ263_12970.
* Alternative to steps 1-3: Pyruvate => Acetyl-CoA. Pyruvate + CoA + NAD+ <=> Acetyl-CoA + CO2 + NADH + H+ (R00209, EC 1.2.1.104). Catalysed by pyruvate dehydrogenase E1 component subunit alpha: pdhA; pyruvate dehydrogenase E1 component subunit beta: CJ263_13070; dihydrolipoyl dehydrogenase: lpdA (CJ263_14935), lpdA (CJ263_20810); pyruvate dehydrogenase E2 component (dihydrolipoyllysine-residue acetyltransferase): CJ263_12970.
4. Enzyme N6-(dihydrolipoyl)lysine <=> Enzyme N6-(lipoyl)lysine. Enzyme N6-(dihydrolipoyl)lysine + NAD+ <=> Enzyme N6-(lipoyl)lysine + NADH + H+ (R07618, EC 1.8.1.4). Catalysed by dihydrolipoyl dehydrogenase: lpdA.

CAM (Crassulacean acid metabolism), dark (module M00168, complete in this genome)
1. Phosphoenolpyruvate + CO2 => Oxaloacetate. Orthophosphate + Oxaloacetate <=> H2O + Phosphoenolpyruvate + CO2 (R00345, EC 4.1.1.31). Catalysed by phosphoenolpyruvate carboxylase: CJ263_14210.
2. Oxaloacetate <=> (S)-Malate. (S)-Malate + NAD+ <=> Oxaloacetate + NADH + H+ (R00342, EC 1.1.1.37). Catalysed by malate dehydrogenase: mdh (CJ263_02895).

Further reactions
* (S)-Malate <=> Pyruvate + CO2. (S)-Malate + NADP+ <=> Pyruvate + CO2 + NADPH + H+ (R00216, EC 1.1.1.40). Catalysed by malate dehydrogenase (oxaloacetate-decarboxylating)(NADP+): CJ263_04200.
* Acetyl phosphate <=> Acetate. ATP + Acetate <=> ADP + Acetyl phosphate (R00315, EC 2.7.2.1). Catalysed by acetate kinase: CJ263_11930.
* Phosphoenolpyruvate => Pyruvate. ATP + Pyruvate <=> ADP + Phosphoenolpyruvate (R00200, EC 2.7.1.40). Catalysed by pyruvate kinase: pyk (CJ263_08975).
* Acetate <=> Acetyl adenylate. ATP + Acetate <=> Diphosphate + Acetyl adenylate (R00316, EC 6.2.1.1). Catalysed by acetyl-CoA synthetase: acs (CJ263_00810).
* Acetyl adenylate <=> Acetyl-CoA. Acetyl adenylate + CoA <=> AMP + Acetyl-CoA (R00236, EC 6.2.1.1). Catalysed by acetyl-CoA synthetase: acs.
* Acetyl-CoA => Acetoacetyl-CoA. 2 Acetyl-CoA <=> CoA + Acetoacetyl-CoA (R00238, EC 2.3.1.9). Catalysed by acetyl-CoA C-acetyltransferase: CJ263_15230.
* Acetyl-CoA => Malonyl-CoA. ATP + Acetyl-CoA + HCO3- <=> ADP + Orthophosphate + Malonyl-CoA (R00742, EC 6.4.1.2). Catalysed by acetyl-CoA carboxylase, biotin carboxylase subunit: accC (CJ263_08690); acetyl-CoA carboxylase carboxyl transferase subunit alpha: CJ263_01285; acetyl-CoA carboxylase carboxyl transferase subunit beta: CJ263_13725; acetyl-CoA carboxylase biotin carboxyl carrier protein: accB (CJ263_08685).
* Acetyl-CoA => alpha-Isopropylmalate. alpha-Isopropylmalate + CoA <=> Acetyl-CoA + 3-Methyl-2-oxobutanoic acid + H2O (R01213, EC 2.3.3.13). Catalysed by 2-isopropylmalate synthase: CJ263_18385.
* (R)-Lactate <=> Pyruvate. (R)-Lactate + NAD+ <=> Pyruvate + NADH + H+ (R00704, EC 1.1.1.28). Catalysed by D-lactate dehydrogenase: CJ263_11920.
* Oxaloacetate <=> Phosphoenolpyruvate. ATP + Oxaloacetate <=> ADP + Phosphoenolpyruvate + CO2 (R00341, EC 4.1.1.49). Catalysed by phosphoenolpyruvate carboxykinase (ATP): pckA (CJ263_10010).
* Phosphoenolpyruvate => Pyruvate. Nucleoside triphosphate + Pyruvate <=> NDP + Phosphoenolpyruvate (R02320, EC 2.7.1.40). Catalysed by pyruvate kinase: pyk.
* (S)-Malate <=> Fumarate. (S)-Malate <=> Fumarate + H2O (R01082, EC 4.2.1.2). Catalysed by fumarate hydratase, class II: fumC (CJ263_00295).
* (S)-Lactate => Pyruvate. (S)-Lactate + 2 Ferricytochrome c <=> Pyruvate + 2 Ferrocytochrome c + 2 H+ (R00196, EC 1.1.2.3). Catalysed by L-lactate dehydrogenase (cytochrome): CJ263_04005.
* Acetaldehyde <=> Acetate. Acetaldehyde + NADP+ + H2O <=> Acetate + NADPH + H+ (R00711, EC 1.2.1.-). Catalysed by aldehyde dehydrogenase: CJ263_02850.
* (R)-S-Lactoylglutathione => (R)-Lactate. (R)-S-Lactoylglutathione + H2O <=> Glutathione + (R)-Lactate (R01736, EC 3.1.2.6). Catalysed by hydroxyacylglutathione hydrolase: CJ263_12245, CJ263_16740, CJ263_16745, CJ263_10550.
* (R)-Lactaldehyde <=> Methylglyoxal. (R)-Lactaldehyde + NAD+ <=> Methylglyoxal + NADH + H+ (R02527, EC 1.1.1.79). Catalysed by glyoxylate/hydroxypyruvate reductase: CJ263_19295.
* Methylglyoxal <=> (S)-Lactaldehyde. (S)-Lactaldehyde + NADP+ <=> Methylglyoxal + NADPH + H+ (R02260, EC 1.1.1.283). Catalysed by methylglyoxal/glyoxal reductase: CJ263_07870.
* (R)-S-Lactoylglutathione <=> Methylglyoxal. (R)-S-Lactoylglutathione <=> Glutathione + Methylglyoxal (R02530, EC 4.4.1.5). Catalysed by lactoylglutathione lyase: CJ263_08840, CJ263_19955, CJ263_06235.

Modules complete in this genome
* CAM (Crassulacean acid metabolism), dark (M00168)
* Pyruvate oxidation, pyruvate => acetyl-CoA (M00307)
